A KEGG organism pathway
Organism: Oxyplasma meridianum (Prokaryotes > Archaea > Thermoplasmatota > Oxyplasma)
Genes are placed on KEGG's reference pathway by orthology. The organism may not use every step.
Only part of this genome's gene assignments is listed here.

Reactions
Benzoyl phosphate => Benzoate. Benzoyl phosphate + H2O <=> Benzoate + Orthophosphate (R01421, EC 3.6.1.7). Catalysed by acylphosphatase: OXIME_001718.

The pathway described above: Aminobenzoate degradation - Oxyplasma meridianum
KEGG pathway omr00627
Class: Metabolism > Xenobiotics biodegradation and metabolism
